A KEGG organism pathway
Organism: Syntrophotalea acetylenica (Prokaryotes > Bacteria > Thermodesulfobacteriota > Syntrophotalea)
The steps and any description are KEGG's general ones. This genome's genes are matched to them by orthology.

## Reactions
  L-Tyrosine => L-Tyrosyl-tRNA(Tyr). ATP + L-Tyrosine + tRNA(Tyr) <=> AMP + Diphosphate + L-Tyrosyl-tRNA(Tyr) (R02918, EC 6.1.1.1). Catalysed by tyrosyl-tRNA synthetase: A6070_03570.
  L-Alanine => L-Alanyl-tRNA. ATP + L-Alanine + tRNA(Ala) <=> AMP + Diphosphate + L-Alanyl-tRNA (R03038, EC 6.1.1.7). Catalysed by alanyl-tRNA synthetase: A6070_03285.
  L-Arginine => L-Arginyl-tRNA(Arg). ATP + L-Arginine + tRNA(Arg) <=> AMP + Diphosphate + L-Arginyl-tRNA(Arg) (R03646, EC 6.1.1.19). Catalysed by arginyl-tRNA synthetase: argS (A6070_11870).
  L-Asparagine => L-Asparaginyl-tRNA(Asn). ATP + L-Asparagine + tRNA(Asn) <=> AMP + Diphosphate + L-Asparaginyl-tRNA(Asn) (R03648, EC 6.1.1.22). Catalysed by asparaginyl-tRNA synthetase: A6070_12780.
  L-Asparaginyl-tRNA(Asn) => L-Aspartyl-tRNA(Asn). L-Asparaginyl-tRNA(Asn) + L-Glutamate + Orthophosphate + ADP <=> L-Aspartyl-tRNA(Asn) + L-Glutamine + ATP + H2O (R04212, EC 6.3.5.6). Catalysed by aspartyl-tRNA(Asn)/glutamyl-tRNA(Gln) amidotransferase subunit A: gatA (A6070_04355); aspartyl-tRNA(Asn)/glutamyl-tRNA(Gln) amidotransferase subunit B: A6070_04350; aspartyl-tRNA(Asn)/glutamyl-tRNA(Gln) amidotransferase subunit C: gatC (A6070_04360).
  L-Cysteine => L-Cysteinyl-tRNA(Cys). ATP + L-Cysteine + tRNA(Cys) <=> AMP + Diphosphate + L-Cysteinyl-tRNA(Cys) (R03650, EC 6.1.1.16). Catalysed by cysteinyl-tRNA synthetase: cysS (A6070_00755).
  L-Glutamine => Glutaminyl-tRNA. ATP + L-Glutamine + tRNA(Gln) <=> AMP + Diphosphate + Glutaminyl-tRNA (R03652, EC 6.1.1.18). Catalysed by glutaminyl-tRNA synthetase: A6070_00750.
  Glutaminyl-tRNA => L-Glutamyl-tRNA(Gln). Glutaminyl-tRNA + L-Glutamate + Orthophosphate + ADP <=> L-Glutamyl-tRNA(Gln) + L-Glutamine + ATP + H2O (R03905, EC 6.3.5.7). Catalysed by aspartyl-tRNA(Asn)/glutamyl-tRNA(Gln) amidotransferase subunit A: gatA; aspartyl-tRNA(Asn)/glutamyl-tRNA(Gln) amidotransferase subunit B: A6070_04350; aspartyl-tRNA(Asn)/glutamyl-tRNA(Gln) amidotransferase subunit C: gatC.
  Glycine => Glycyl-tRNA(Gly). ATP + Glycine + tRNA(Gly) <=> AMP + Diphosphate + Glycyl-tRNA(Gly) (R03654, EC 6.1.1.14). Catalysed by glycyl-tRNA synthetase alpha chain: A6070_12725; glycyl-tRNA synthetase beta chain: A6070_12720.
  L-Histidine => L-Histidyl-tRNA(His). ATP + L-Histidine + tRNA(His) <=> AMP + Diphosphate + L-Histidyl-tRNA(His) (R03655, EC 6.1.1.21). Catalysed by histidyl-tRNA synthetase: A6070_10085.
  L-Isoleucine => L-Isoleucyl-tRNA(Ile). ATP + L-Isoleucine + tRNA(Ile) <=> AMP + Diphosphate + L-Isoleucyl-tRNA(Ile) (R03656, EC 6.1.1.5). Catalysed by isoleucyl-tRNA synthetase: ileS (A6070_02940).
  L-Leucine => L-Leucyl-tRNA. ATP + L-Leucine + tRNA(Leu) <=> AMP + Diphosphate + L-Leucyl-tRNA (R03657, EC 6.1.1.4). Catalysed by leucyl-tRNA synthetase: leuS (A6070_05790).
  L-Lysine => L-Lysyl-tRNA. ATP + L-Lysine + tRNA(Lys) <=> AMP + Diphosphate + L-Lysyl-tRNA (R03658, EC 6.1.1.6). Catalysed by lysyl-tRNA synthetase, class II: lysS (A6070_04975).
  L-Methionine => L-Methionyl-tRNA. ATP + L-Methionine + tRNA(Met) <=> AMP + Diphosphate + L-Methionyl-tRNA (R03659, EC 6.1.1.10). Catalysed by methionyl-tRNA synthetase: A6070_06655.
  L-Methionyl-tRNA + 10-Formyltetrahydrofolate <=> Tetrahydrofolate + N-Formylmethionyl-tRNA (R03940, EC 2.1.2.9). Catalysed by methionyl-tRNA formyltransferase: A6070_14550.
  L-Phenylalanine => L-Phenylalanyl-tRNA(Phe). ATP + L-Phenylalanine + tRNA(Phe) <=> AMP + Diphosphate + L-Phenylalanyl-tRNA(Phe) (R03660, EC 6.1.1.20). Catalysed by phenylalanyl-tRNA synthetase alpha chain: A6070_05840; phenylalanyl-tRNA synthetase beta chain: A6070_05845.
  L-Proline => L-Prolyl-tRNA(Pro). ATP + L-Proline + tRNA(Pro) <=> AMP + Diphosphate + L-Prolyl-tRNA(Pro) (R03661, EC 6.1.1.15). Catalysed by prolyl-tRNA synthetase: A6070_12185.
  L-Serine => L-Seryl-tRNA(Ser). ATP + L-Serine + tRNA(Ser) <=> AMP + Diphosphate + L-Seryl-tRNA(Ser) (R03662, EC 6.1.1.11). Catalysed by seryl-tRNA synthetase: A6070_14095.
  L-Threonine => L-Threonyl-tRNA(Thr). ATP + L-Threonine + tRNA(Thr) <=> AMP + Diphosphate + L-Threonyl-tRNA(Thr) (R03663, EC 6.1.1.3). Catalysed by threonyl-tRNA synthetase: A6070_05820.
  L-Tryptophan => L-Tryptophanyl-tRNA(Trp). ATP + L-Tryptophan + tRNA(Trp) <=> AMP + Diphosphate + L-Tryptophanyl-tRNA(Trp) (R03664, EC 6.1.1.2). Catalysed by tryptophanyl-tRNA synthetase: A6070_12770.
  L-Valine => L-Valyl-tRNA(Val). ATP + L-Valine + tRNA(Val) <=> AMP + Diphosphate + L-Valyl-tRNA(Val) (R03665, EC 6.1.1.9). Catalysed by valyl-tRNA synthetase: A6070_03835.
  L-Aspartate => L-Aspartyl-tRNA(Asp). tRNA(Asp) + L-Aspartate + ATP <=> L-Aspartyl-tRNA(Asp) + Diphosphate + AMP (R05577, EC 6.1.1.12). Catalysed by aspartyl-tRNA synthetase: A6070_10090.
  L-Glutamate => L-Glutamyl-tRNA(Glu). tRNA(Glu) + L-Glutamate + ATP <=> L-Glutamyl-tRNA(Glu) + Diphosphate + AMP (R05578, EC 6.1.1.17). Catalysed by glutamyl-tRNA synthetase: A6070_07010.
  L-Serine => L-Seryl-tRNA(Sec). ATP + L-Serine + tRNA(Sec) <=> AMP + Diphosphate + L-Seryl-tRNA(Sec) (R08218, EC 6.1.1.11). Catalysed by seryl-tRNA synthetase: A6070_14095.
  L-Seryl-tRNA(Sec) => L-Selenocysteinyl-tRNA(Sec). L-Seryl-tRNA(Sec) + Selenophosphoric acid <=> L-Selenocysteinyl-tRNA(Sec) + Orthophosphate (R08219, EC 2.9.1.1). Catalysed by L-seryl-tRNA(Ser) seleniumtransferase: A6070_09035.

## Other genes on the map
  A6070_02225: tRNA-Ala [K14218]
  A6070_03585: tRNA-Ala [K14218]
  A6070_03610: tRNA-Ala [K14218]
  A6070_03635: tRNA-Ala [K14218]
  A6070_03660: tRNA-Ala [K14218]
  A6070_10470: tRNA-Ala [K14218]
  A6070_02555: tRNA-Arg [K14219]
  A6070_05745: tRNA-Arg [K14219]
  A6070_05890: tRNA-Arg [K14219]
  A6070_14080: tRNA-Arg [K14219]
  A6070_01540: tRNA-Asn [K14220]
  A6070_06710: tRNA-Asp [K14221]
  A6070_06720: tRNA-Asp [K14221]
  A6070_06990: tRNA-Cys [K14222]
  A6070_07020: tRNA-Gln [K14223]
  A6070_08760: tRNA-Gln [K14223]
  A6070_14330: tRNA-Glu [K14224]
  A6070_05325: tRNA-Gly [K14225]
  A6070_05330: tRNA-Gly [K14225]
  A6070_07045: tRNA-Gly [K14225]
  A6070_12155: tRNA-Gly [K14225]
  A6070_06675: tRNA-His [K14226]
  A6070_03580: tRNA-Ile [K14227]
  A6070_03605: tRNA-Ile [K14227]
  A6070_03630: tRNA-Ile [K14227]
  A6070_03655: tRNA-Ile [K14227]
  A6070_04600: tRNA-Leu [K14228]
  A6070_05425: tRNA-OTHER [K14228]
  A6070_06380: tRNA-Leu [K14228]
  A6070_06680: tRNA-Leu [K14228]
  A6070_10495: tRNA-Leu [K14228]
  A6070_14325: tRNA-Lys [K14229]
  A6070_02050: tRNA-Met [K14230]
  A6070_10455: tRNA-Met [K14230]
  A6070_11860: tRNA-Met [K14230]
  A6070_13155: tRNA-Met [K14230]
  A6070_00920: tRNA-Phe [K14231]
  A6070_05740: tRNA-Pro [K14232]
  A6070_07315: tRNA-Pro [K14232]
  A6070_12320: tRNA-Pro [K14232]
  A6070_01570: tRNA-Ser [K14233]
  A6070_14070: tRNA-Ser [K14233]
  A6070_14085: tRNA-Ser [K14233]
  A6070_14090: tRNA-Ser [K14233]
  A6070_11620: tRNA-Thr [K14234]
  A6070_12150: tRNA-Thr [K14234]
  A6070_12165: tRNA-Thr [K14234]
  A6070_12140: tRNA-Trp [K14235]
  A6070_12160: tRNA-Tyr [K14236]
  A6070_05815: tRNA-Val [K14237]
  A6070_06715: tRNA-Val [K14237]
  A6070_06830: tRNA-Val [K14237]
  A6070_09045: tRNA-Sec [K14238]

Name of this pathway: Aminoacyl-tRNA biosynthesis - Syntrophotalea acetylenica
KEGG pathway pace00970
Class: Genetic Information Processing > Translation
